MapMan bin: Cytoskeleton organisation > microtubular network > microtubule dynamics > microtubule (MT) plus-end-tracking > MT plus-end-tracking protein (SPR1)
Species: Zostera marina
Database: MapMan bin assignment (PLAZA 5.0)
Identifier: 20.1.5.1.3
Parent bin: Cytoskeleton organisation > microtubular network > microtubule dynamics > microtubule (MT) plus-end-tracking

Genes assigned to this bin (2):
- Zosma05g32540
- Zosma06g27620
